Eppin
Organism: Rattus norvegicus (translated from human by orthology)
Evidence: text mining, prediction, high-throughput screens or automatic expansion of pathway diagrams; not curated as such by hand
Identifier: D4A2Z2
Protein name: Eppin

Text-mined or predicted regulation:
- Atrx induces transcription of Eppin [ExTRI; PMID 21427128]
- Esr1 induces transcription of Eppin [GEREDB; PMID 20410197]
- Transcription factors without a cited paper, each regulates transcription of Eppin: A0A8I5ZMQ8, A6KC47 [PAZAR, DoRothEA confidence D]